EMBL GEMs Corynebacterium pilosum DSM 20521: Reactions with no subsystem
Organism: Corynebacterium pilosum DSM 20521
15 reactions and 8 genes.

1. 4 carboxymuconolactone decarboxylase, EC 4.1.1.44
   4-Carboxymuconolactone => CO2 + H+ + 5-Oxo-4,5-dihydrofuran-2-acetate  (cytosol)

2. 3 hydroxyacyl CoA dehydrogenase  acetoacetyl CoA
   Acetoacetyl-CoA + H+ + NADH <=> NAD+ + S 3 Hydroxybutyryl CoA  (cytosol)
   Genes: WP_018581364.1

3. 3 hydroxyacyl CoA dehydratase  3 hydroxybutanoyl CoA
   S 3 Hydroxybutyryl CoA <=> Crotonoyl-CoA + H2O  (cytosol)
   Genes: WP_018581365.1 or WP_018581367.1

4. Acetohydroxy acid isomeroreductase, EC 1.1.1.86
   (S)-2-Acetolactate + H+ + NADPH => (R)-2,3-Dihydroxy-3-methylbutanoate + NADP+  (cytosol)
   Genes: WP_018580791.1

5. 3-ketoacyl-CoA thiolase, EC 2.3.1.9
   3-Oxohexanoyl-CoA + CoA => Acetyl-CoA + Butanoyl-CoA  (cytosol)
   Genes: WP_018582413.1

6. 3-ketoacyl-CoA thiolase, EC 2.3.1.9
   3-Oxooctanoyl-CoA + CoA => Acetyl-CoA + Hexanoyl-CoA (n-C6:0CoA)  (cytosol)
   Genes: WP_018582413.1

7. 3-ketoacyl-CoA thiolase, EC 2.3.1.9
   3-Oxodecanoyl-CoA + CoA => Acetyl-CoA + Octanoyl-CoA (n-C8:0CoA)  (cytosol)
   Genes: WP_018582413.1

8. 3-ketoacyl-CoA thiolase, EC 2.3.1.9
   3-Oxododecanoyl-CoA + CoA => Acetyl-CoA + Decanoyl-CoA (n-C10:0CoA)  (cytosol)
   Genes: WP_018582413.1

9. 3-ketoacyl-CoA thiolase, EC 2.3.1.9
   3-Oxotetradecanoyl-CoA + CoA => Acetyl-CoA + Dodecanoyl-CoA (n-C12:0CoA)  (cytosol)
   Genes: WP_018582413.1

10. 3-ketoacyl-CoA thiolase, EC 2.3.1.9
   3-Oxohexadecanoyl-CoA + CoA => Acetyl-CoA + Tetradecanoyl-CoA (n-C14:0CoA)  (cytosol)
   Genes: WP_018582413.1

11. KDOCT, EC 2.7.7.38
   CTP + 3-Deoxy-D-manno-2-octulosonate => CMP-3-deoxy-D-manno-octulosonate + Diphosphate  (cytosol)

12. Nicotinate phosphoribosyltransferase
   Nicotinate D-ribonucleotide + Diphosphate <=> H+ + Nicotinate + 5-Phospho-alpha-D-ribose 1-diphosphate  (cytosol)
   Genes: WP_026254426.1

13. Phosphoglycerate mutase, EC 5.4.2.12
   3-Phospho-D-glycerate <=> D-Glycerate 2-phosphate  (cytosol)
   Genes: WP_026254409.1

14. PPGKr, EC 3.1.3.9
   D-Glucose 6-phosphate + H2O => D-Glucose + Phosphate  (cytosol)
   Genes: WP_018581313.1

15. Biomass reaction
   0.000215957 10-Formyltetrahydrofolate + 0.497466 L-Alanine + 0.000215957 S-Adenosyl-L-methionine + 0.286451 L-Arginine + 0.233442 L-Asparagine + 0.233442 L-Aspartate + 52.4155 ATP + 0.00504062 Calcium + 0.00504062 Chloride + 0.000557809 CoA + 9.68419e-05 Co2+ + 0.129292 CTP + 0.000686609 Cu2+ + 0.0886878 L-Cysteine + 0.0253397 DATP + 0.0261638 DCTP + 0.0261638 DGTP + 0.0253397 DTTP + 0.000215957 FAD + 0.00650293 Fe2+ + 0.00756142 Fe3+ + 0.254849 L-Glutamine + 0.254849 L-Glutamate + 0.59329 Glycine + 0.208303 GTP + 47.0666 H2O + 0.0917461 L-Histidine + 0.281354 L-Isoleucine + 0.189029 Potassium + 0.436303 L-Leucine + 0.332324 L-Lysine + 0.148832 L-Methionine + 0.00840103 Magnesium + 0.000215957 5,10-Methylenetetrahydrofolate + 0.000669178 Mn2+ + 9.68419e-05 Menaquinol 8 + 0.00177318 NAD+ + 0.000432883 NADP+ + 0.179414 L-Phenylalanine + 0.214074 L-Proline + 0.000215957 Pyridoxal 5'-phosphate + 0.000215957 Riboflavin + 0.208977 L-Serine + 0.004201 Sulfate + 0.000215957 5,6,7,8-Tetrahydrofolate + 0.000215957 Thiamine diphosphate + 0.245675 L-Threonine + 0.0550478 L-Tryptophan + 0.133541 L-Tyrosine + 0.0968419 Undecaprenyl-diphospho-N-acetylmuramoyl-(N-acetylglucosamine)-L-ala-D-glu-meso-2,6-diaminopimeloyl-D-ala-D-ala + 0.139553 UTP + 0.409798 L-Valine + 0.000330231 Zinc => 52.2462 ADP + 52.2462 H+ + 52.242 Phosphate + 0.749462 Diphosphate  (cytosol)

Genes: WP_018581365.1, WP_018581367.1, WP_018581364.1, WP_018580791.1, WP_018582413.1, WP_026254426.1, WP_026254409.1, WP_018581313.1